Protoporphyrin-IX biosynthesis in Thalassoglobus polymorphus

Class: Porphyrin-containing compound metabolism. Proteins placed by automatic annotation (unreviewed entries).

Sub-pathway: 5-aminolevulinate from L-glutamyl-tRNA(Glu)
Step 1 of 2: glutamyl-tRNA reductase (EC 1.2.1.70). Genes: hemA (Mal48_02620, A0A517QHC3)
  (S)-4-amino-5-oxopentanoate + tRNA(Glu) + NADP(+) = L-glutamyl-tRNA(Glu) + NADPH + H(+) [RHEA:12344]
Step 2 of 2: glutamate-1-semialdehyde 2,1-aminomutase (EC 5.4.3.8). Genes: hemL (Mal48_20390, A0A517QMC0)
  (S)-4-amino-5-oxopentanoate = 5-aminolevulinate [RHEA:14265]

Sub-pathway: coproporphyrinogen-III from 5-aminolevulinate
Step 1 of 4: porphobilinogen synthase (EC 4.2.1.24). Genes: hemB (Mal48_35280, A0A517QRM9)
  2 5-aminolevulinate = porphobilinogen + 2 H2O + H(+) [RHEA:24064]
Step 4 of 4: uroporphyrinogen decarboxylase (EC 4.1.1.37). Genes: hemE (Mal48_26050, A0A517QP07)
  uroporphyrinogen III + 4 H(+) = coproporphyrinogen III + 4 CO2 [RHEA:19865]
